Organism: Planococcus donghaensis. Proteins placed by automatic annotation (unreviewed entries).

Sub-pathway: GDP-L-fucose from GDP-alpha-D-mannose
Step 2 of 2: GDP-L-fucose synthase (EC 1.1.1.271). Genes: fcl (BCM40_03940, A0A1C7EFT9)
  GDP-beta-L-fucose + NADP(+) = GDP-4-dehydro-alpha-D-rhamnose + NADPH + H(+) [RHEA:18885]

Pathway: GDP-L-fucose biosynthesis via de novo pathway (nucleotide-sugar biosynthesis) in Planococcus donghaensis.
